Organism: Enterococcus ureasiticus. Proteins placed by automatic annotation (unreviewed entries).

Member: o-succinylbenzoate synthase (EC 4.2.1.113). Genes: menC (BCR21_13580, A0A1E5GCE8)
  (1R,6R)-6-hydroxy-2-succinyl-cyclohexa-2,4-diene-1-carboxylate = 2-succinylbenzoate + H2O [RHEA:10196]
Member: o-succinylbenzoate--CoA ligase (EC 6.2.1.26). Genes: menE (BCR21_13600, A0A1E5GCB4)
  2-succinylbenzoate + ATP + CoA = 2-succinylbenzoyl-CoA + AMP + diphosphate [RHEA:17009]
Member: 2-succinyl-5-enolpyruvyl-6-hydroxy-3-cyclohexene-1-carboxylic-acid synthase (EC 2.2.1.9). Genes: menD (BCR21_13590, A0A1E5GCE1)
  isochorismate + 2-oxoglutarate + H(+) = 5-enolpyruvoyl-6-hydroxy-2-succinyl-cyclohex-3-ene-1-carboxylate + CO2 [RHEA:25593]
Member: 2-succinyl-6-hydroxy-2,4-cyclohexadiene-1-carboxylate synthase (EC 4.2.99.20). Genes: menH (BCR21_13585, A0A1E5GCD6)
  5-enolpyruvoyl-6-hydroxy-2-succinyl-cyclohex-3-ene-1-carboxylate = (1R,6R)-6-hydroxy-2-succinyl-cyclohexa-2,4-diene-1-carboxylate + pyruvate [RHEA:25597]
Member: 1,4-dihydroxy-2-naphthoyl-CoA synthase (EC 4.1.3.36). Genes: menB (BCR21_13605, A0A1E5GCI5)
  2-succinylbenzoyl-CoA + H(+) = 1,4-dihydroxy-2-naphthoyl-CoA + H2O [RHEA:26562]
Other members. Genes: BCR21_15820 (A0A1E5G9V3), BCR21_08560 (A0A1E5GFA8)

Pathway: menaquinone biosynthesis (quinol/quinone metabolism) in Enterococcus ureasiticus.
